Organism: Salinimonas iocasae. Proteins placed by automatic annotation (unreviewed entries).

Other members. Genes: tyrA (FBQ74_11665, A0A5B7YHX9)

Pathway: L-tyrosine biosynthesis (amino-acid biosynthesis) in Salinimonas iocasae.
